Alanine, aspartate and glutamate metabolism - Anaplasma centrale
KEGG pathway acn00250
Organism: Anaplasma centrale (Prokaryotes > Bacteria > Alphaproteobacteria > Anaplasma)
Derived from the reference map by orthology, which does not show that the pathway is active here.
Class: Metabolism > Amino acid metabolism

[Reactions]
L-Glutamate <=> Ammonia + 2-Oxoglutarate. L-Glutamate + NAD+ + H2O <=> 2-Oxoglutarate + Ammonia + NADH + H+ (R00243, EC 1.4.1.2). Catalysed by glutamate dehydrogenase: gdh (ACIS_00825).
L-Glutamate => L-Glutamine. ATP + L-Glutamate + Ammonia <=> ADP + Orthophosphate + L-Glutamine (R00253, EC 6.3.1.2). Catalysed by glutamine synthetase: glnA (ACIS_00194), glnA (ACIS_01066).
L-Glutamine => Ammonia + L-Glutamate. L-Glutamine + H2O <=> L-Glutamate + Ammonia (R00256, EC 3.5.1.2, 6.3.5.5). Catalysed by carbamoyl-phosphate synthase large subunit: carB (ACIS_00404); carbamoyl-phosphate synthase small subunit: carA (ACIS_00537); phosphoribosylformylglycinamidine synthase subunit PurQ / glutaminase: purQ (ACIS_00378).
L-Glutamine => Carbamoyl phosphate. 2 ATP + L-Glutamine + HCO3- + H2O <=> 2 ADP + Orthophosphate + L-Glutamate + Carbamoyl phosphate (R00575, EC 6.3.5.5). Catalysed by carbamoyl-phosphate synthase large subunit: carB; carbamoyl-phosphate synthase small subunit: carA.
L-Glutamine => D-Glucosamine 6-phosphate. L-Glutamine + D-Fructose 6-phosphate <=> L-Glutamate + D-Glucosamine 6-phosphate (R00768, EC 2.6.1.16). Catalysed by glutamine---fructose-6-phosphate transaminase (isomerizing): glmS (ACIS_00337).
L-Glutamine => 5-Phosphoribosylamine. 5-Phosphoribosylamine + Diphosphate + L-Glutamate <=> L-Glutamine + 5-Phospho-alpha-D-ribose 1-diphosphate + H2O (R01072, EC 2.4.2.14). Catalysed by amidophosphoribosyltransferase: purF (ACIS_00073).
(S)-1-Pyrroline-5-carboxylate <=> L-Glutamate. (S)-1-Pyrroline-5-carboxylate + NAD+ + 2 H2O <=> L-Glutamate + NADH + H+ (R00707, EC 1.2.1.88). Catalysed by RHH-type transcriptional regulator, proline utilization regulon repressor / proline dehydrogenase / delta 1-pyrroline-5-carboxylate dehydrogenase: putA (ACIS_00730).
(S)-1-Pyrroline-5-carboxylate <=> L-Glutamate. (S)-1-Pyrroline-5-carboxylate + NADP+ + 2 H2O <=> L-Glutamate + NADPH + H+ (R00708, EC 1.2.1.88). Catalysed by RHH-type transcriptional regulator, proline utilization regulon repressor / proline dehydrogenase / delta 1-pyrroline-5-carboxylate dehydrogenase: putA.
L-Aspartate <=> Oxaloacetate. L-Aspartate + 2-Oxoglutarate <=> Oxaloacetate + L-Glutamate (R00355, EC 2.6.1.1). Catalysed by aspartate aminotransferase: aspC (ACIS_00791).
L-Aspartate => N6-(1,2-Dicarboxyethyl)-AMP. GTP + IMP + L-Aspartate <=> GDP + Orthophosphate + N6-(1,2-Dicarboxyethyl)-AMP (R01135, EC 6.3.4.4). Catalysed by adenylosuccinate synthase: purA (ACIS_00485).
N6-(1,2-Dicarboxyethyl)-AMP => Fumarate. N6-(1,2-Dicarboxyethyl)-AMP <=> Fumarate + AMP (R01083, EC 4.3.2.2). Catalysed by adenylosuccinate lyase: purB (ACIS_00917).
L-Aspartate => N-Carbamoyl-L-aspartate. Carbamoyl phosphate + L-Aspartate <=> Orthophosphate + N-Carbamoyl-L-aspartate (R01397, EC 2.1.3.2). Catalysed by aspartate carbamoyltransferase catalytic subunit: pyrB (ACIS_00644).
